NAD(+) biosynthesis in Leptospira weilii serovar Ranarum str. ICFT

Class: Cofactor biosynthesis. Proteins placed by automatic annotation (unreviewed entries).

Sub-pathway: deamido-NAD(+) from nicotinate D-ribonucleotide
Step 1 of 1: nicotinate-nucleotide adenylyltransferase (EC 2.7.7.18). Genes: nadD (LEP1GSC060_2385, N1WQH5)
  nicotinate beta-D-ribonucleotide + ATP + H(+) = deamido-NAD(+) + diphosphate [RHEA:22860]

Sub-pathway: NAD(+) from deamido-NAD(+) (L-Gln route)
Step 1 of 1: NAD(+) synthase (glutamine-hydrolyzing) (EC 6.3.5.1). Genes: nadE_1 (LEP1GSC060_0310, N1W8X6)
  deamido-NAD(+) + L-glutamine + ATP + H2O = L-glutamate + AMP + diphosphate + NAD(+) + H(+) [RHEA:24384]

Sub-pathway: NAD(+) from deamido-NAD(+) (ammonia route)
Step 1 of 1: NAD(+) synthase (EC 6.3.1.5). Genes: nadE_2 (LEP1GSC060_3453, N1WIR3)
  deamido-NAD(+) + NH4(+) + ATP = AMP + diphosphate + NAD(+) + H(+) [RHEA:21188]

Sub-pathway: iminoaspartate from L-aspartate (oxidase route)
Step 1 of 1: L-aspartate oxidase (EC 1.4.3.16). Genes: nadB (LEP1GSC060_1630, N1WGX1)
  L-aspartate + O2 = iminosuccinate + H2O2 [RHEA:25876]

Sub-pathway: quinolinate from iminoaspartate
Step 1 of 1: quinolinate synthase (EC 2.5.1.72). Genes: nadA (LEP1GSC060_3520, N1WGR9)
  iminosuccinate + dihydroxyacetone phosphate = quinolinate + phosphate + 2 H2O + H(+) [RHEA:25888]

Not placed at a step:
Other members. Genes: nadC (LEP1GSC060_0808, N1WIZ1)
